L-proline biosynthesis in Stenotrophomonas beteli

Class: Amino-acid biosynthesis. Proteins placed by automatic annotation (unreviewed entries).

Sub-pathway: L-glutamate 5-semialdehyde from L-glutamate
Step 1 of 2: glutamate 5-kinase (EC 2.7.2.11). Genes: proB (ARC23_04635, A0A0R0BEG9)
  L-glutamate + ATP = L-glutamyl 5-phosphate + ADP [RHEA:14877]
Step 2 of 2: glutamate-5-semialdehyde dehydrogenase (EC 1.2.1.41). Genes: proA (ARC23_04640, A0A0R0BIM4)
  L-glutamate 5-semialdehyde + phosphate + NADP(+) = L-glutamyl 5-phosphate + NADPH + H(+) [RHEA:19541]

Sub-pathway: L-proline from L-glutamate 5-semialdehyde
Step 1 of 1: pyrroline-5-carboxylate reductase (EC 1.5.1.2). Genes: proC (ARC23_13425, A0A0R0AZ32)
  L-proline + NADP(+) = (S)-1-pyrroline-5-carboxylate + NADPH + 2 H(+) [RHEA:14109]
  L-proline + NAD(+) = (S)-1-pyrroline-5-carboxylate + NADH + 2 H(+) [RHEA:14105]
